LPS core biosynthesis in Amycolatopsis xylanica

Class: Bacterial outer membrane biogenesis. Proteins placed by automatic annotation (unreviewed entries).

Other members. Genes: SAMN05421504_11373 (A0A1H3S9T4)
